Pyridoxal 5'-phosphate biosynthesis in Kutzneria viridogrisea DSM 43870

Class: Cofactor biosynthesis. Proteins placed by automatic annotation (unreviewed entries).

Member: pyridoxal 5'-phosphate synthase (glutamine hydrolyzing) (EC 4.3.3.6). Genes: pdxS (KALB_6617, W5WH98)
  aldehydo-D-ribose 5-phosphate + D-glyceraldehyde 3-phosphate + L-glutamine = pyridoxal 5'-phosphate + L-glutamate + phosphate + 3 H2O + H(+) [RHEA:31507]
Member: pyridoxal 5'-phosphate synthase (glutamine hydrolyzing) (EC 4.3.3.6); glutaminase (EC 3.5.1.2). Genes: pdxT (KALB_6610, W5WP61)
  aldehydo-D-ribose 5-phosphate + D-glyceraldehyde 3-phosphate + L-glutamine = pyridoxal 5'-phosphate + L-glutamate + phosphate + 3 H2O + H(+) [RHEA:31507]
  L-glutamine + H2O = L-glutamate + NH4(+) [RHEA:15889]
